Carbohydrate metabolism > oligosaccharide metabolism
Miscanthus sinensis, MapMan bin assignment (PLAZA 5.0)

Identifier: 3.4
Parent bin: Carbohydrate metabolism
Child terms with annotated genes: Carbohydrate metabolism > oligosaccharide metabolism > galactinol synthase (4); Carbohydrate metabolism > oligosaccharide metabolism > raffinose synthase (1); Carbohydrate metabolism > oligosaccharide metabolism > stachyose synthase (2); Carbohydrate metabolism > oligosaccharide metabolism > raffinose alpha-galactosidase (3); Carbohydrate metabolism > oligosaccharide metabolism > galactinol-sucrose galactosyltransferase (3)

Carbohydrate metabolism > oligosaccharide metabolism > galactinol synthase (4):
- Misin01G373500
- Misin02G363700
- Misin03G366200
- Misin04G401500

Carbohydrate metabolism > oligosaccharide metabolism > raffinose synthase (1):
- MisinT206400

Carbohydrate metabolism > oligosaccharide metabolism > stachyose synthase (2):
- Misin10G182800
- MisinT153200

Carbohydrate metabolism > oligosaccharide metabolism > raffinose alpha-galactosidase (3):
- Misin13G102300
- Misin01G037000
- Misin03G086800

Carbohydrate metabolism > oligosaccharide metabolism > galactinol-sucrose galactosyltransferase (3):
Misin19G060600, Misin07G219500, Misin19G059400
